A KEGG organism pathway
Organism: Nymphalis io (European peacock) (Eukaryotes > Animals > Insects > Lepidoptera)
Derived from the reference map by orthology, which does not show that the pathway is active here.
Only part of this genome's gene assignments is listed here.

[Genes]
* Prosalpha6 (126776881): proteasome subunit alpha type-1 [K02725; EC 3.4.25.1]
* Prosalpha2 (126779642): proteasome subunit alpha type-2 [K02726; EC 3.4.25.1]
* Prosalpha7 (126769354): proteasome subunit alpha type-3 [K02727; EC 3.4.25.1]
* Prosalpha3 (126775128): proteasome subunit alpha type-4 [K02728; EC 3.4.25.1]
* Prosalpha5 (126777583): proteasome subunit alpha type-5 [K02729; EC 3.4.25.1]
* 126774104: proteasome subunit alpha type-6-like [K02730; EC 3.4.25.1]
* Prosalpha4 (126781020): proteasome subunit alpha type-7-1 [K02731; EC 3.4.25.1]
* Prosbeta6 (126774784): proteasome subunit beta type-1 [K02732; EC 3.4.25.1]
* Prosbeta4 (126769708): proteasome subunit beta type-2 [K02734; EC 3.4.25.1]
* 126771483: proteasome subunit beta type-2-like [K02734; EC 3.4.25.1]
* Prosbeta3 (126773301): proteasome subunit beta type-3 [K02735; EC 3.4.25.1]
* Prosbeta7 (126779125): proteasome subunit beta type-4 [K02736; EC 3.4.25.1]
* Prosbeta5 (126777254): proteasome subunit beta type-5 [K02737; EC 3.4.25.1]
* Prosbeta1 (126773555): proteasome subunit beta type-6 [K02738; EC 3.4.25.1]
* Prosbeta2 (126781139): proteasome subunit beta type-7 [K02739; EC 3.4.25.1]
* Rpn1 (126773881): 26S proteasome regulatory subunit N1 [K03028]
* Rpn10 (126770450): 26S proteasome regulatory subunit N10 [K03029]
* Rpn11 (126771541): 26S proteasome regulatory subunit N11 [K03030]
* Rpn12 (126769617): 26S proteasome regulatory subunit N12 [K03031]
* Rpn2 (126769445): 26S proteasome regulatory subunit N2 [K03032]
* Rpn3 (126781438): 26S proteasome regulatory subunit N3 [K03033]
* Rpn5 (126770808): 26S proteasome regulatory subunit N5 [K03035]
* Rpn6 (126773826): 26S proteasome regulatory subunit N6 [K03036]
* Rpn7 (126781443): 26S proteasome regulatory subunit N7 [K03037]
* Rpn8 (126781384): 26S proteasome regulatory subunit N8 [K03038]
* Rpn9 (126778887): 26S proteasome regulatory subunit N9 [K03039]
* Rpt1 (126771623): 26S proteasome regulatory subunit T1 [K03061]
* Rpt2 (126775916): 26S proteasome regulatory subunit T2 [K03062]
* Rpt3 (126769681): 26S proteasome regulatory subunit T3 [K03063]
* Rpt4 (126778213): 26S proteasome regulatory subunit T4 [K03064]
* Rpt5 (126775893): 26S proteasome regulatory subunit T5 [K03065]
* Rpt6 (126777082): 26S proteasome regulatory subunit T6 [K03066]
* Rpn13 (126779416): 26S proteasome regulatory subunit N13 [K06691]
* REG (126773976): proteasome activator complex subunit 3 isoform X1 [K06698]
* 126775927: proteasome activator subunit 4 [K06699]
* PI31 (126772659): proteasome inhibitor subunit 1 (PI31) [K06700]
* Pomp (126768270): proteasome maturation protein [K11599]

The pathway described above: Proteasome - Nymphalis io (European peacock)
KEGG pathway niq03050
Class: Genetic Information Processing > Folding, sorting and degradation
